# Vesicle trafficking > endocytic trafficking > ESCRT-mediated sorting > ESCRT-III complex > regulatory component PROS

Organism: Lupinus albus
Source: MapMan bin assignment (PLAZA 5.0)

Genes assigned to this bin (1):
- Lalb_Chr04g0259041

Identifier: 22.4.1.3.8
Parent bin: Vesicle trafficking > endocytic trafficking > ESCRT-mediated sorting > ESCRT-III complex
